miR-191-5p (seed AACGGAA)
Rattus norvegicus, TargetScanHuman 8.0

Members: rno-miR-191a-5p CAACGGAAUCCCAAAAGCAGCUG

Method: default predictions from seed matches in 3' UTRs; a lower score predicts stronger repression; sites lie in this species' sequence aligned to the human 3' UTR, and genes are matched by the human symbol

Cumulative weighted context++ score -0.4 or lower (11):
Neurl4 Peg10 Taf5 Plcd1 Mapre3 Tmod2 Meis2 Egr1 Sall1 Setd1b Zcchc14

Score from -0.4 to -0.2 (24):
Dlx1 Bdnf Iffo2 Ajap1 Slc16a2 Setbp1 Lrrc8a Tor1aip2 Atp2b2 Lbh Nrcam Ammecr1 Glyr1 Phc2 Dcaf7 Nfia Wiz Cask Ap1g1 Fzd5 Sox4 Gap43 Pitpnm3 Lin54

Score weaker than -0.2, or not scored (14):
- Ammecr1l (AMMECR1 like)
- Castor2 (cytosolic arginine sensor for mTORC1 subunit 2)
- Kmt5b (lysine methyltransferase 5B)
- Ndst1 (N-deacetylase and N-sulfotransferase 1)
- Oxsr1 (oxidative stress responsive kinase 1)
- Plxna4 (plexin A4)
- Rcc2 (regulator of chromosome condensation 2)
- Rfx3 (regulatory factor X3)
- Smad2 (SMAD family member 2)
- Smarcd1 (SWI/SNF related BAF chromatin remodeling complex subunit D1)
- Tbc1d15 (TBC1 domain family, member 15)
- Tjp1 (tight junction protein 1)
- Vezf1 (vascular endothelial zinc finger 1)
- Zcchc24 (zinc finger CCHC-type containing 24)
